Starch and sucrose metabolism in Frankia elaeagni BMG5 12
Subsystem of EMBL GEMs Frankia elaeagni BMG5 12, a genome-scale metabolic model of Frankia elaeagni BMG5 12. It holds 3 reactions and 3 genes.
The model file names no subsystems; reactions are grouped by the subsystem or pathway that their identifiers have in BiGG, VMH, KEGG or MetaCyc, so a group may be only a fragment of its pathway.

- H2O + Cellobiose → 2 D-Glucose in the cytosol. Beta-glucosidase (EC 3.2.1.74), encoded by WP_018636542.1.
- H2O + Maltose → 2 D-Glucose in the cytosol. Alpha glucosidase (EC 3.2.1.20), encoded by WP_018634803.1.
- Maltose + Phosphate → D-Glucose + Beta D Glucose 1 phosphate in the cytosol. Maltose phosphorylase (EC 2.4.1.8), encoded by WP_018636236.1.